Glycogen metabolism in Leptolyngbya iicbica LK

Class: Glycan biosynthesis. Proteins placed by automatic annotation (unreviewed entries).

Other members. Genes: DYY88_15070 (A0A4Q7E6J6)
